Pathway: Toluene degradation - Flavobacterium pectinovorum
KEGG pathway fpec00623
Organism: Flavobacterium pectinovorum (Prokaryotes > Bacteria > Bacteroidota > Flavobacterium)
Projected from a reference pathway through KEGG orthologs, so not all of it need apply to this organism.
Class: Metabolism > Xenobiotics biodegradation and metabolism

Reactions:
- 3-Chloro-2-methyldienelactone => 3-Chloro-2-methylmaleylacetate. 3-Chloro-2-methyldienelactone + H2O <=> 3-Chloro-2-methylmaleylacetate (R09220, EC 3.1.1.45). Catalysed by carboxymethylenebutenolidase: Q1W71_02595.
- 2-Chloro-5-methyl-cis-dienelactone => 2-Chloro-5-methylmaleylacetate. 2-Chloro-5-methyl-cis-dienelactone + H2O <=> 2-Chloro-5-methylmaleylacetate (R09222, EC 3.1.1.45). Catalysed by carboxymethylenebutenolidase: Q1W71_02595.
